L-valine biosynthesis in Mycolicibacterium hippocampi

Class: Amino-acid biosynthesis. Proteins placed by automatic annotation (unreviewed entries).

Sub-pathway: L-valine from pyruvate
Step 1 of 4: acetolactate synthase (EC 2.2.1.6). Genes: ilvH (MHIP_29030, A0A7I9ZN08), ilvB (MHIP_29020, A0A7I9ZNK0), MHIP_46700 (A0A7I9ZTX2), MHIP_55420 (A0A7I9ZW51), ilvX (MHIP_58070, A0A7I9ZWJ6), HLY00_4636 (A0A850PEN7), HLY00_1335 (A0A850PMK4), HLY00_4214 (A0A850PQD0), HLY00_3837 (A0A850PT66), HLY00_3045 (A0A850PTU6), HLY00_2603 (A0A850PV63), HLY00_3044 (A0A850PY16)
  2 pyruvate + H(+) = (2S)-2-acetolactate + CO2 [RHEA:25249]
Step 2 of 4: ketol-acid reductoisomerase (NADP(+)) (EC 1.1.1.86); ketol-acid reductoisomerase [NAD(P)(+)] (EC 1.1.1.383). Genes: ilvC (MHIP_29040, A0A7I9ZN16), ilvC (HLY00_3046, A0A850PUF9)
  (2R)-2,3-dihydroxy-3-methylbutanoate + NADP(+) = (2S)-2-acetolactate + NADPH + H(+) [RHEA:22068]
  (2R,3R)-2,3-dihydroxy-3-methylpentanoate + NADP(+) = (S)-2-ethyl-2-hydroxy-3-oxobutanoate + NADPH + H(+) [RHEA:13493]
Step 3 of 4: dihydroxy-acid dehydratase (EC 4.2.1.9). Genes: ilvD_1 (MHIP_12510, A0A7I9ZJH0), ilvD_2 (MHIP_19720, A0A7I9ZL08), ilvD (HLY00_2582, A0A850PV43)
  (2R)-2,3-dihydroxy-3-methylbutanoate = 3-methyl-2-oxobutanoate + H2O [RHEA:24809]
  (2R,3R)-2,3-dihydroxy-3-methylpentanoate = (S)-3-methyl-2-oxopentanoate + H2O [RHEA:27694]
Step 4 of 4: branched-chain-amino-acid transaminase (EC 2.6.1.42). Genes: HLY00_1736 (A0A850PMB3)
  L-leucine + 2-oxoglutarate = 4-methyl-2-oxopentanoate + L-glutamate [RHEA:18321]
  L-valine + 2-oxoglutarate = 3-methyl-2-oxobutanoate + L-glutamate [RHEA:24813]
  L-isoleucine + 2-oxoglutarate = (S)-3-methyl-2-oxopentanoate + L-glutamate [RHEA:24801]
Step 4 of 4: branched-chain-amino-acid transaminase (EC 2.6.1.42). Genes: ilvE (MHIP_43540, A0A7I9ZS49)
  L-isoleucine + 2-oxoglutarate = (S)-3-methyl-2-oxopentanoate + L-glutamate [RHEA:24801]
  L-leucine + 2-oxoglutarate = 4-methyl-2-oxopentanoate + L-glutamate [RHEA:18321]
  L-valine + 2-oxoglutarate = 3-methyl-2-oxobutanoate + L-glutamate [RHEA:24813]
